Organism: Homo sapiens

Components:
HLA-DQA2 (HLA class II histocompatibility antigen, DQ alpha 2 chain, UniProt P01906)
HLA-DQA1 (HLA class II histocompatibility antigen, DQ alpha 1 chain, UniProt P01909)
TMEM219 (Insulin-like growth factor-binding protein 3 receptor, UniProt Q86XT9)
DOP1B (Protein DOP1B, UniProt Q9Y3R5)

hu.MAP: huMAP3_08674.1
Evidence: machine learning method evidence used in automatic assertion (ECO:0008004)

Complex: Predicted complex DOP1B-HLA-DQA1-HLA-DQA2-TMEM219
Complex Portal accession: CPX-17090